Naphthalene degradation - Paracoccus saliphilus
KEGG pathway psap00626
Organism: Paracoccus saliphilus (Prokaryotes > Bacteria > Alphaproteobacteria > Paracoccus)
Genes are placed on KEGG's reference pathway by orthology. The organism may not use every step.
Class: Metabolism > Xenobiotics biodegradation and metabolism

## Reactions
- 1-Hydroxymethylnaphthalene => 1-Naphthaldehyde. 1-Hydroxymethylnaphthalene + NAD+ <=> 1-Naphthaldehyde + NADH + H+ (R06917, EC 1.1.1.1). Catalysed by S-(hydroxymethyl)glutathione dehydrogenase / alcohol dehydrogenase: JHX88_20890.
- (2-Naphthyl)methanol => 2-Naphthaldehyde. (2-Naphthyl)methanol + NAD+ <=> 2-Naphthaldehyde + NADH + H+ (R06927, EC 1.1.1.1). Catalysed by S-(hydroxymethyl)glutathione dehydrogenase / alcohol dehydrogenase: JHX88_20890.
